Lipoprotein biosynthesis (diacylglyceryl transfer) in Kocuria soli

Class: Protein modification. Proteins placed by automatic annotation (unreviewed entries).

Member: phosphatidylglycerol--prolipoprotein diacylglyceryl transferase (EC 2.5.1.145). Genes: lgt (EDL96_02815, A0A3N3ZT40)
  L-cysteinyl-[prolipoprotein] + a 1,2-diacyl-sn-glycero-3-phospho-(1'-sn-glycerol) = an S-1,2-diacyl-sn-glyceryl-L-cysteinyl-[prolipoprotein] + sn-glycerol 1-phosphate + H(+) [RHEA:56712]
